Organism: Caloenas nicobarica. Proteins placed by automatic annotation (unreviewed entries).

Member: [heparan sulfate]-glucosamine N-sulfotransferase (EC 2.8.2.8). Genes: Ndst1 (CALNIC_R09369, A0A7K6TG48)
  alpha-D-glucosaminyl-[heparan sulfate](n) + 3'-phosphoadenylyl sulfate = N-sulfo-alpha-D-glucosaminyl-[heparan sulfate](n) + adenosine 3',5'-bisphosphate + 2 H(+) [RHEA:21980]
Member: protein xylosyltransferase (EC 2.4.2.26). Genes: Xylt2 (CALNIC_R04908, A0A7K6SLH3), Xylt1 (CALNIC_R10425, A0A7K6TDA6)
  L-seryl-[protein] + UDP-alpha-D-xylose = 3-O-(beta-D-xylosyl)-L-seryl-[protein] + UDP + H(+) [RHEA:50192]
Other members. Genes: Ndst4 (CALNIC_R00664, A0A7K6SRE5), Ndst2 (CALNIC_R05925, A0A7K6SX79)

Pathway: heparan sulfate biosynthesis (glycan metabolism) in Caloenas nicobarica.
